Organism: Pontivivens marinum. Proteins placed by automatic annotation (unreviewed entries).

Sub-pathway: 7,8-dihydroneopterin triphosphate from GTP
Step 1 of 1: GTP cyclohydrolase I (EC 3.5.4.16). Genes: folE (SAMN06273572_11028, A0A2C9CVQ7)
  GTP + H2O = 7,8-dihydroneopterin 3'-triphosphate + formate + H(+) [RHEA:17473]

Pathway: 7,8-dihydroneopterin triphosphate biosynthesis (cofactor biosynthesis) in Pontivivens marinum.
